Long-term potentiation - Antechinus flavipes (yellow-footed antechinus)
KEGG pathway afz04720
Organism: Antechinus flavipes (yellow-footed antechinus) (Eukaryotes > Animals > Mammals > other Metatheria)
The steps and any description are KEGG's general ones. This genome's genes are matched to them by orthology.
Class: Organismal Systems > Nervous system

Hippocampal long-term potentiation (LTP), a long-lasting increase in synaptic efficacy, is the molecular basis for learning and memory. Tetanic stimulation of afferents in the CA1 region of the hippocampus induces glutamate release and activation of glutamate receptors in dendritic spines. A large increase in [Ca2+]i resulting from influx through NMDA receptors leads to constitutive activation of CaM kinase II (CaM KII) . Constitutively active CaM kinase II phosphorylates AMPA receptors, resulting in potentiation of the ionic conductance of AMPA receptors. Early-phase LTP (E-LTP) expression is due, in part, to this phosphorylation of the AMPA receptor. It is hypothesized that postsynaptic Ca2+ increases generated through NMDA receptors activate several signal transduction pathways including the Erk/MAP kinase and cAMP regulatory pathways. The convergence of these pathways at the level of the CREB/CRE transcriptional pathway may increase expression of a family of genes required for late-phase LTP (L-LTP).

Interactions and regulation (reference wiring, genes placed by orthology):
- L-Glutamate activates GRIA1/GRIA2, GRIN1 group (GRIN1, GRIN2A, GRIN2C, GRIN2D, 127538667 [GRIN2B]) and GRM1/GRM5.
- GRIA1/GRIA2 acts indirectly on GRIN1 group.
- GRIN1 group is linked to CALM2 group (CALM2, CALM1, CALML4, CALML6, CALM3, 127564795 [CALM]) via Calcium cation.
- CALM2 group is linked to CACNA1C and ITPR1/ITPR2/ITPR3 via Calcium cation.
- CALM2 group activates PPP3CA group (PPP3CA, PPP3CC, PPP3CB, PPP3R1), ADCY1/ADCY8, CAMK2D group (CAMK2D, CAMK2B, CAMK2A, CAMK2G), HRAS group (HRAS, KRAS, NRAS, 127537819 [KRAS], 127537860 [KRAS], 127538037 [KRAS], 127538119 [KRAS], 127538128 [KRAS], 127538787 [KRAS], 127538953 [KRAS], 127539191 [KRAS], 127539349 [KRAS], 127539435 [KRAS], 127539441 [KRAS], 127541495 [KRAS], 127564364 [KRAS], 127564665 [KRAS], 127564858 [KRAS], 127564890 [KRAS], 127564892 [KRAS], 127538788 [NRAS], 127538790 [NRAS], 127538791 [NRAS], 127538792 [NRAS], 127538794 [NRAS], 127541494 [NRAS]) and CAMK4.
- ADCY1/ADCY8 is linked to PRKACA group (PRKACA, PRKACB, 127543087 [PKA], 127548938 [PKA]) and RAPGEF3 via 3',5'-Cyclic AMP.
- RAPGEF3 activates RAP1A/RAP1B/127541432 [RAP1B].
- RAP1A/RAP1B/127541432 [RAP1B] activates BRAF/RAF1/ARAF.
- BRAF/RAF1/ARAF activates MAP2K1/MAP2K2.
- MAP2K1/MAP2K2 activates MAPK1/MAPK3.
- MAPK1/MAPK3 activates RPS6KA6 group (RPS6KA6, RPS6KA3, RPS6KA1, RPS6KA2).
- RPS6KA6 group activates ATF4 by phosphorylation.
- PRKACA group activates RAP1A/RAP1B/127541432 [RAP1B] and MAPK1/MAPK3.
- PRKACA group activates GRIA1/GRIA2 and PPP1R1A by phosphorylation.
- PPP1R1A inhibits PPP1CA/PPP1CC/PPP1CB.
- PPP1CA/PPP1CC/PPP1CB inhibits CAMK2D group.
- CAMK2D group activates GRM1/GRM5.
- CAMK2D group activates GRIA1/GRIA2 by phosphorylation.
- CAMK2D group acts indirectly on MAPK1/MAPK3.
- GRM1/GRM5 activates 127541331 [GNAQ].
- 127541331 [GNAQ] activates PLCB3 group (PLCB3, PLCB4, PLCB1, PLCB2).
- PLCB3 group is linked to PRKCA/PRKCB/PRKCG via Diacylglycerol.
- PLCB3 group is linked to ITPR1/ITPR2/ITPR3 via D-myo-Inositol 1,4,5-trisphosphate.
- PRKCA/PRKCB/PRKCG acts indirectly on GRIN1 group.
- PPP3CA group inhibits PPP1R1A.
- HRAS group activates BRAF/RAF1/ARAF.
- CAMK4 activates EP300/CREBBP by phosphorylation.
- EP300/CREBBP binds ATF4.

Genes:
- CALM2 (127548058): calmodulin-2 [K02183]
- CALM1 (127549410): calmodulin-1 [K02183]
- CALML4 (127551228): calmodulin-like protein 4 isoform X1 [K02183]
- CALML6 (127555994): calmodulin-like protein 6 [K02183]
- CALM3 (127556283): calmodulin-3 [K02183]
- 127564795: calmodulin-A-like [K02183]
- PRKCA (127560569): protein kinase C alpha type [K02677; EC 2.7.11.13]
- HRAS (127540068): GTPase HRas [K02833]
- 127543087: cAMP-dependent protein kinase catalytic subunit alpha [K04345; EC 2.7.11.11]
- PRKACA (127544835): cAMP-dependent protein kinase catalytic subunit alpha [K04345; EC 2.7.11.11]
- 127548938: cAMP-dependent protein kinase catalytic subunit alpha-like [K04345; EC 2.7.11.11]
- PRKACB (127563015): cAMP-dependent protein kinase catalytic subunit beta isoform X1 [K04345; EC 2.7.11.11]
- PPP3CA (127540919): protein phosphatase 3 catalytic subunit alpha isoform X1 [K04348; EC 3.1.3.16]
- PPP3CC (127548327): serine/threonine-protein phosphatase 2B catalytic subunit gamma isoform isoform X1 [K04348; EC 3.1.3.16]
- PPP3CB (127551919): serine/threonine-protein phosphatase 2B catalytic subunit beta isoform isoform X1 [K04348; EC 3.1.3.16]
- RAP1A (127559326): Ras-related protein Rap-1A [K04353]
- BRAF (127539354): serine/threonine-protein kinase B-raf isoform X1 [K04365; EC 2.7.11.1]
- RAF1 (127552087): RAF proto-oncogene serine/threonine-protein kinase isoform X1 [K04366; EC 2.7.11.1]
- MAP2K1 (127551242): dual specificity mitogen-activated protein kinase kinase 1 [K04368; EC 2.7.12.2]
- MAP2K2 (127544950): dual specificity mitogen-activated protein kinase kinase 2 [K04369; EC 2.7.12.2]
- MAPK1 (127545795): mitogen-activated protein kinase 1 isoform X1 [K04371; EC 2.7.11.24]
- MAPK3 (127556083): mitogen-activated protein kinase 3 [K04371; EC 2.7.11.24]
- RPS6KA6 (127543067): ribosomal protein S6 kinase alpha-6 isoform X1 [K04373; EC 2.7.11.1]
- RPS6KA3 (127553977): ribosomal protein S6 kinase alpha-3 isoform X1 [K04373; EC 2.7.11.1]
- RPS6KA1 (127555638): ribosomal protein S6 kinase alpha-1 isoform X1 [K04373; EC 2.7.11.1]
- RPS6KA2 (127562411): ribosomal protein S6 kinase alpha-2 isoform X1 [K04373; EC 2.7.11.1]
- ATF4 (127538329): LOW QUALITY PROTEIN: cyclic AMP-dependent transcription factor ATF-4 [K04374]
- EP300 (127538400): histone acetyltransferase p300 isoform X1 [K04498; EC 2.3.1.48]
- CREBBP (127542170): CREB-binding protein [K04498; EC 2.3.1.48]
- CAMK2D (127540938): calcium/calmodulin-dependent protein kinase type II subunit delta isoform X1 [K04515; EC 2.7.11.17]
- CAMK2B (127548830): calcium/calmodulin-dependent protein kinase type II subunit beta isoform X1 [K04515; EC 2.7.11.17]
- CAMK2A (127550086): calcium/calmodulin-dependent protein kinase type II subunit alpha isoform X1 [K04515; EC 2.7.11.17]
- CAMK2G (127551909): calcium/calmodulin-dependent protein kinase type II subunit gamma isoform X1 [K04515; EC 2.7.11.17]
- GRM1 (127562301): metabotropic glutamate receptor 1 isoform X1 [K04603]
- GRM5 (127555165): metabotropic glutamate receptor 5 [K04604]
- 127541331: guanine nucleotide-binding protein G(q) subunit alpha [K04634]
- CACNA1C (127564847): voltage-dependent L-type calcium channel subunit alpha-1C [K04850]
- ITPR1 (127551451): inositol 1,4,5-trisphosphate receptor type 1 isoform X1 [K04958]
- ITPR2 (127539174): inositol 1,4,5-trisphosphate receptor type 2 [K04959]
- ITPR3 (127561144): inositol 1,4,5-trisphosphate receptor type 3 isoform X1 [K04960]
- GRIA1 (127550117): glutamate receptor 1 [K05197]
- GRIA2 (127541782): glutamate receptor 2 [K05198]
- GRIN1 (127549073): glutamate receptor ionotropic, NMDA 1 [K05208]
- GRIN2A (127539347): glutamate receptor ionotropic, NMDA 2A [K05209]
- 127538667: glutamate receptor ionotropic, NMDA 2B [K05210]
- GRIN2C (127560499): glutamate receptor ionotropic, NMDA 2C [K05211]
- GRIN2D (127556524): glutamate receptor ionotropic, NMDA 2D [K05212]
- PLCB3 (127539641): 1-phosphatidylinositol 4,5-bisphosphate phosphodiesterase beta-3 isoform X1 [K05858; EC 3.1.4.11]
- PLCB4 (127548499): 1-phosphatidylinositol 4,5-bisphosphate phosphodiesterase beta-4 isoform X1 [K05858; EC 3.1.4.11]
- PLCB1 (127548500): 1-phosphatidylinositol 4,5-bisphosphate phosphodiesterase beta-1 isoform X1 [K05858; EC 3.1.4.11]
- PLCB2 (127549225): 1-phosphatidylinositol 4,5-bisphosphate phosphodiesterase beta-2 isoform X1 [K05858; EC 3.1.4.11]
- CAMK4 (127560098): calcium/calmodulin-dependent protein kinase type IV [K05869; EC 2.7.11.17]
- PPP3R1 (127548157): calcineurin subunit B type 1 isoform X1 [K06268]
- PPP1CA (127541293): serine/threonine-protein phosphatase PP1 catalytic subunit [K06269; EC 3.1.3.16]
- PPP1CC (127545469): serine/threonine-protein phosphatase PP1 catalytic subunit [K06269; EC 3.1.3.16]
- PPP1CB (127548703): serine/threonine-protein phosphatase PP1 catalytic subunit [K06269; EC 3.1.3.16]
- 127537819: GTPase NRas-like [K07827]
- 127537860: GTPase NRas-like [K07827]
- 127538037: ras-like protein [K07827]
- 127538119: ras-like protein [K07827]
- 127538128: LOW QUALITY PROTEIN: ras-like protein [K07827]
- 127538787: ras-like protein [K07827]
- 127538953: ras-like protein [K07827]
- 127539191: ras-like protein [K07827]
- 127539349: GTPase NRas-like [K07827]
- 127539435: ras-like protein [K07827]
- 127539441: ras protein let-60-like [K07827]
- 127541495: ras-like protein [K07827]
- 127564364: ras-like protein [K07827]
- 127564665: ras-like protein [K07827]
- KRAS (127564806): GTPase KRas isoform X1 [K07827]
- 127564858: GTPase KRas-like [K07827]
- 127564890: ras-like protein [K07827]
- 127564892: GTPase NRas-like [K07827]
- 127538788: GTPase NRas-like [K07828]
- 127538790: GTPase NRas-like [K07828]
- 127538791: GTPase NRas-like [K07828]
- 127538792: GTPase NRas-like [K07828]
- 127538794: GTPase NRas-like [K07828]
- 127541494: ras-like protein [K07828]
- NRAS (127559280): GTPase NRas [K07828]
- RAP1B (127538164): ras-related protein Rap-1b [K07836]
- 127541432: ras-related protein Rap-1b-like [K07836]
- RAPGEF3 (127537825): Rap guanine nucleotide exchange factor 3 [K08014]
- ADCY1 (127544134): adenylate cyclase 1 [K08041; EC 4.6.1.1]
- ADCY8 (127544457): adenylate cyclase 8 [K08048; EC 4.6.1.1]
- PPP1R1A (127539308): protein phosphatase 1 regulatory subunit 1A [K08050]
- ARAF (127543183): serine/threonine-protein kinase A-Raf isoform X1 [K08845; EC 2.7.11.1]
- PRKCB (127541963): protein kinase C beta type isoform X1 [K19662; EC 2.7.11.13]
- PRKCG (127556522): protein kinase C gamma type [K19663; EC 2.7.11.13]
